Teichoic acid biosynthesis - Citrobacter pasteurii
KEGG pathway cpar00552
Organism: Citrobacter pasteurii (Prokaryotes > Bacteria > Enterobacteria > Citrobacter)
Derived from the reference map by orthology, which does not show that the pathway is active here.
Class: Metabolism > Glycan biosynthesis and metabolism

Reactions:
* di-trans,poly-cis-Undecaprenyl diphosphate => di-trans,poly-cis-Undecaprenyl phosphate. di-trans,poly-cis-Undecaprenyl diphosphate + H2O <=> di-trans,poly-cis-Undecaprenyl phosphate + Orthophosphate (R05627, EC 3.6.1.27). Catalysed by undecaprenyl-diphosphatase: CUC49_15800; undecaprenyl-diphosphatase: CUC49_04015.
* UDP-N-acetyl-D-glucosamine + di-trans,poly-cis-Undecaprenyl phosphate => N-Acetyl-alpha-D-glucosaminyl-diphospho-ditrans,octacis-undecaprenol. UDP-N-acetyl-D-glucosamine + di-trans,poly-cis-Undecaprenyl phosphate <=> N-Acetyl-alpha-D-glucosaminyl-diphospho-ditrans,octacis-undecaprenol + UMP (R12859, EC 2.7.8.33). Catalysed by UDP-GlcNAc:undecaprenyl-phosphate/decaprenyl-phosphate GlcNAc-1-phosphate transferase: CUC49_19525.
